GDP-L-fucose biosynthesis I (from GDP-D-mannose)

Organism: Escherichia coli Nissle 1917
Source: ECOL316435-WGSCyc 22.0 (computationally predicted pathway/genome database)

Identifier: PWY-66
Synonyms: GDP-L-fucose biosynthesis I (de novo synthesis)
Pathway class: GDP-sugar Biosynthesis
Part of: colanic acid building blocks biosynthesis
Linked pathways: GDP-α-D-mannose -> GDP-mannose biosynthesis
Evidence: computational

Steps:
1. GDP-α-D-mannose => GDP-4-dehydro-6-deoxy-α-D-mannose + H2O (EC 4.2.1.47; GDPMANDEHYDRA-RXN)
   enzyme: GDP-mannose 4,6-dehydratase, encoded by GNBM-25
2. GDP-4-dehydro-6-deoxy-α-D-mannose + NADPH + H+ => GDP-β-L-fucose + NADP+ (EC 1.1.1.271; 1.1.1.271-RXN)
   enzyme: GDP-L-fucose synthetase, encoded by GNBM-24

Genes (2): GNBM-25, GNBM-24
